Glycogen degradation in Buttiauxella warmboldiae

Class: Glycan degradation. Proteins placed by automatic annotation (unreviewed entries).

Other members. Genes: glgX (EHN07_16895, A0A3N5DWQ5)
